# External stimuli response > toxic compounds > arsenic

Organism: Carica papaya
Source: MapMan bin assignment (PLAZA 5.0)

External stimuli response > toxic compounds > arsenic > arsenate reductase (ACR2) (1):
- Cpa.g.sc456.2

External stimuli response > toxic compounds > arsenic > arsenate reductase (HAC) (3):
Cpa.g.sc37.162 Cpa.g.sc6.271 Cpa.g.sc6.325

External stimuli response > toxic compounds > arsenic > glutathione-mediated detoxification (6):
Cpa.g.sc1.295, Cpa.g.sc114.36, Cpa.g.sc114.37, Cpa.g.sc114.38, Cpa.g.sc165.31, Cpa.g.sc165.32

External stimuli response > toxic compounds > arsenic > vacuolar sequestration (2):
Cpa.g.sc17.75 Cpa.g.sc17.73

Identifier: 26.7.2
Parent bin: External stimuli response > toxic compounds
Child terms with annotated genes: External stimuli response > toxic compounds > arsenic > arsenate reductase (ACR2) (1); External stimuli response > toxic compounds > arsenic > arsenate reductase (HAC) (3); External stimuli response > toxic compounds > arsenic > glutathione-mediated detoxification (6); External stimuli response > toxic compounds > arsenic > vacuolar sequestration (2)
